Organism: Spiroplasma diminutum CUAS-1. Proteins placed by automatic annotation (unreviewed entries).

Sub-pathway: acetyl-CoA from acetate
Step 1 of 2: acetate kinase (EC 2.7.2.1). Genes: ackA (SDIMI_v3c07360, S5MKD6)
  acetate + ATP = acetyl phosphate + ADP [RHEA:11352]

Pathway: acetyl-CoA biosynthesis (metabolic intermediate biosynthesis) in Spiroplasma diminutum CUAS-1.
